Protein translocation > endoplasmic reticulum > co-translational insertion system > Sec61 subcomplex > subunit alpha
Spirodela polyrhiza, MapMan bin assignment (PLAZA 5.0)

Identifier: 23.3.1.3.1
Parent bin: Protein translocation > endoplasmic reticulum > co-translational insertion system > Sec61 subcomplex

Genes assigned to this bin (1):
- Spipo20G0015700
